sciadonate biosynthesis in Microchloropsis gaditana
Subsystem of 16bestgem Nannochloropsis gaditana, a genome-scale metabolic model of Microchloropsis gaditana. It holds 4 reactions and 20 genes.

1. RXN-16094
   malonyl-CoA + linoleoyl-CoA + H+ → (11Z,14Z)-3-oxoicosadienoyl-CoA + CO2 + coenzyme A  (cytosol)
   Genes: (Naga_100003g8) or (Naga_100162g4 and Naga_100608g3 and Naga_100162g5 and Naga_100004g102 and Naga_100083g23) or (Naga_100297g2) or (Naga_100174g4) or (Naga_100020g80) or (Naga_100084g23) or (Naga_100162g5 and Naga_100162g4) or (Naga_100004g102) or (Naga_100399g1) or (Naga_100083g23) or (Naga_100017g49) or (Naga_100608g3) or (Naga_100162g5) or (Naga_100162g4)

2. RXN-16095
   (11Z,14Z)-3-oxoicosadienoyl-CoA + NADPH + H+ → (3R,11Z,14Z)-3-hydroxyicosadienoyl-CoA + NADP+  (cytosol)
   Genes: (Naga_100005g68) or (Naga_100013g49) or (Naga_100044g17) or (Naga_100004g168) or (Naga_100004g168 and Naga_100044g17)

3. RXN-16096
   (3R,11Z,14Z)-3-hydroxyicosadienoyl-CoA → (2E,11Z,14Z)-icosatrienoyl-CoA + H2O  (cytosol)
   Genes: (Naga_100091g10) or (Naga_100123g17)

4. RXN-16097
   (2E,11Z,14Z)-icosatrienoyl-CoA + NADPH + H+ → (11Z,14Z)-icosadienoyl-CoA + NADP+  (cytosol)
   Genes: (Naga_100485g3) or (Naga_100238g1)